D-xylose degradation in Aspergillus bombycis

Class: Carbohydrate metabolism. Proteins placed by automatic annotation (unreviewed entries).

Member: D-xylose reductase (NADH) (EC 1.1.1.430); D-xylose reductase [NAD(P)H] (EC 1.1.1.307); D-xylose reductase (NADPH) (EC 1.1.1.431). Genes: ABOM_008511 (A0A1F7ZU26)
  xylitol + NAD(+) = D-xylose + NADH + H(+) [RHEA:27441]
  xylitol + NADP(+) = D-xylose + NADPH + H(+) [RHEA:27445]
